Photosynthesis > photophosphorylation > chlororespiration > NADH dehydrogenase-like (NDH) complex > membrane subcomplex M > component NdhE
Oryza sativa Japonica Group, MapMan bin assignment (MapMan store resource 541)

Identifier: 1.1.8.1.1.5
Parent bin: Photosynthesis > photophosphorylation > chlororespiration > NADH dehydrogenase-like (NDH) complex > membrane subcomplex M

Genes assigned to this bin (4):
LOC_Os06g46438, LOC_Os07g22496, LOC_Os10g21404, p0c334|nu4lc_orysj
